Pyrimidine catabolism in Duganella sacchari Sac 22
Subsystem of EMBL GEMs Duganella sacchari Sac 22, a genome-scale metabolic model of Duganella sacchari Sac 22. It holds 3 reactions and 2 genes.
The model file names no subsystems; reactions are grouped by the subsystem or pathway that their identifiers have in BiGG, VMH, KEGG or MetaCyc, so a group may be only a fragment of its pathway.

1. Dihydropyrimidinase (5,6-dihydrouracil), EC 3.5.2.2
   5,6-dihydrouracil + H2O => H+ + N-Carbamoyl-beta-alanine  (cytosol)

2. B-ureidopropionase, EC 3.5.1.6
   2 H+ + H2O + N-Carbamoyl-beta-alanine => Beta-Alanine + CO2 + Ammonium  (cytosol)
   Genes: WP_072785071.1

3. Dihydrouracil dehydrogenase (NADP), EC 1.3.1.2
   5,6-dihydrouracil + NADP+ <=> H+ + NADPH + Uracil  (cytosol)
   Genes: WP_072785074.1

Genes: WP_072785074.1, WP_072785071.1